Organism: Eikenella longinqua. Proteins placed by automatic annotation (unreviewed entries).

Member: thymidylate synthase (EC 2.1.1.45). Genes: thyA (A7P95_03270, A0A1A9S0Y7)
  dUMP + (6R)-5,10-methylene-5,6,7,8-tetrahydrofolate = 7,8-dihydrofolate + dTMP [RHEA:12104]

Pathway: dTTP biosynthesis (pyrimidine metabolism) in Eikenella longinqua.
